MapMan bin: Protein homeostasis > ubiquitin-proteasome system > ubiquitin-fold protein conjugation > RUB/NEDD8 conjugation (neddylation) > RUB ligase E3 activities > RUB ligase E3 protein (DCN1)
Species: Spirodela polyrhiza
Database: MapMan bin assignment (MapMan store resource 545)
Identifier: 19.2.2.3.4.2
Parent bin: Protein homeostasis > ubiquitin-proteasome system > ubiquitin-fold protein conjugation > RUB/NEDD8 conjugation (neddylation) > RUB ligase E3 activities

Genes assigned to this bin (2):
- spipo2g0073100
- spipo9g0013700
